FMN biosynthesis in Austrofundulus limnaeus

Class: Cofactor biosynthesis. Proteins placed by automatic annotation (unreviewed entries).

Sub-pathway: FMN from riboflavin (ATP route)
Step 1 of 1: riboflavin kinase (EC 2.7.1.26). Genes: rfk (A0A2I4BYL2)
  riboflavin + ATP = FMN + ADP + H(+) [RHEA:14357]
